# Glycerolipid metabolism - Achromobacter xylosoxidans A8
KEGG pathway axy00561
Organism: Achromobacter xylosoxidans A8 (Prokaryotes > Bacteria > Betaproteobacteria > Achromobacter)
Genes are placed on KEGG's reference pathway by orthology. The organism may not use every step.
Class: Metabolism > Lipid metabolism

[Reactions]
* 1-Acyl-sn-glycerol 3-phosphate => Phosphatidate. Phosphatidate + CoA <=> 1-Acyl-sn-glycerol 3-phosphate + Acyl-CoA (R02241, EC 2.3.1.51). Catalysed by 1-acyl-sn-glycerol-3-phosphate acyltransferase: AXYL_00608, AXYL_00879.
* Glycerol => sn-Glycerol 3-phosphate. ATP + Glycerol <=> ADP + sn-Glycerol 3-phosphate (R00847, EC 2.7.1.30). Catalysed by glycerol kinase: glpK (AXYL_00544).
* Acyl phosphate + sn-Glycerol 3-phosphate => 1-Acyl-sn-glycerol 3-phosphate. Acyl phosphate + sn-Glycerol 3-phosphate <=> 1-Acyl-sn-glycerol 3-phosphate + Orthophosphate (R12241, EC 2.3.1.275). Catalysed by acyl phosphate:glycerol-3-phosphate acyltransferase: plsY (AXYL_03417).
* 1,2-Diacyl-sn-glycerol => Phosphatidate. ATP + 1,2-Diacyl-sn-glycerol <=> ADP + Phosphatidate (R02240, EC 2.7.1.107). Catalysed by diacylglycerol kinase (ATP): dgkA (AXYL_05555).
* 1,2-Diacyl-sn-glycerol => 1,2-Diacyl-3-alpha-D-glucosyl-sn-glycerol. UDP-glucose + 1,2-Diacyl-sn-glycerol <=> UDP + 1,2-Diacyl-3-alpha-D-glucosyl-sn-glycerol (R10850, EC 2.4.1.337). Catalysed by 1,2-diacylglycerol 3-alpha-glucosyltransferase/glucuronosyltransferase: AXYL_06233.
* Glycerol <=> Glycerone. Glycerol + NAD+ <=> Glycerone + NADH + H+ (R01034, EC 1.1.1.6). Catalysed by glycerol dehydrogenase: gldA (AXYL_04860).
* D-Glyceraldehyde <=> D-Glycerate. D-Glyceraldehyde + NAD+ + H2O <=> D-Glycerate + NADH + H+ (R01752, EC 1.2.1.3). Catalysed by aldehyde dehydrogenase (NAD+): AXYL_02611, AXYL_06097.
* D-Glycerate => 2-Phospho-D-glycerate. D-Glycerate + ATP <=> 2-Phospho-D-glycerate + ADP (R08572, EC 2.7.1.165). Catalysed by glycerate 2-kinase: AXYL_00871, AXYL_06630.
* Acyl-[acyl-carrier protein] => Acyl phosphate. Acyl-[acyl-carrier protein] + Orthophosphate <=> Acyl phosphate + Acyl-carrier protein (R12240, EC 2.3.1.274). Catalysed by phosphate acyltransferase: plsX (AXYL_01544).
